Pyrimidine degradation in Globicatella sanguinis UMB0514

Genome GCF_002847845.2 (Bacilli); 5 of 7 orthologous groups present.

- SsuD, Pyrimidine monooxygenase RutA (COG2141; EC 1.14.99.46): CYJ72_RS06790 (WP_257876891.1, 345 aa), CYJ72_RS11300 (WP_284629894.1, 331 aa)
  (1) uracil + FMNH2 + NADH + O2 = (Z)-3-ureidoacrylate + FMN + NAD(+) + H2O + H(+). (2) thymine + FMNH2 + NADH + O2 = (Z)-2-methylureidoacrylate + FMN + NAD(+) + H2O + H(+)
- PncA, Ureidoacrylate amidohydrolase (COG1335; EC 3.5.1.110): CYJ72_RS04515 (WP_284630731.1, 182 aa)
  (1) (Z)-3-ureidoacrylate + H2O + H(+) = (Z)-3-aminoacrylate + NH4(+) + CO2. (2) (Z)-2-methylureidoacrylate + H2O + H(+) = (Z)-2-methylaminoacrylate + NH4(+) + CO2
- RidA, Enamine deaminase RidA (COG0251; EC 3.5.99.10): CYJ72_RS11290 (WP_217994632.1, 127 aa)
  (1) 2-iminobutanoate + H2O = 2-oxobutanoate + NH4(+). (2) 2-iminopropanoate + H2O = pyruvate + NH4(+)
- NfnB, Malonic semialdehyde reductase (COG0778; EC 1.1.1.298): CYJ72_RS00830 (WP_284630867.1, 202 aa), CYJ72_RS06850 (WP_276645953.1, 250 aa)
  3-hydroxypropanoate + NADP(+) = 3-oxopropanoate + NADPH + H(+)
- UraA, Xanthine/uracil permease (COG2233): CYJ72_RS00510 (WP_284630087.1, 435 aa), CYJ72_RS07075 (WP_284628890.1, 427 aa)
Not found in this genome: YdfG (COG4221), RutF (COG1853)
